EMBL GEMs Croceicoccus pelagius Ery9: Exchange and demand reactions
Organism: Croceicoccus pelagius Ery9
128 reactions.

Boundary reactions, extracellular space, both ways: D-Glucose; H2O; H+; 2-Phosphoglycolate; L-Leucine; 3-Methylbutanoic acid; 4-Hydroxybenzaldehyde; L-Alanine; Chloride; Dextrin; L-Arabinose; L Arabinitol; Acetaldehyde; Acetate; Choline; Phosphate; Adenosine; Ammonium; 2-Oxoglutarate; L-Malate; D-Alanine; Glycine; L-Arginine; AMP; Cys-Gly; N-Acetyl-D-glucosamine(anhydrous)N-Acetylmuramic acid; Fe3+; L-Lysine; Ornithine; L-Aspartate; Potassium; L-Proline; Methanol; Butanol; Butyrate (n-C4:0); Benzoate; Calcium; Citrate; Magnesium; Mn2+; Co2+; Zinc; Succinate; Formate; Oxalate; CMP; CO2; Coenzyme A; Cu2+; Cu+; Cyanate; O2; L-Glutamate; Cytidine; Deoxyadenosine; DAMP; Decanoate (n-C10:0); DCMP; Deoxycytidine; DGMP; Deoxyguanosine; D-Lactate; Deoxyribose; D-Serine; DTMP; D-Galacturonate; Ethanol; H2; Fe2+; Folate; D-Fructose; Fumarate; D-Galactose; Reduced glutathione; D-Gluconate; D-Glucuronate; Glycine betaine; Glycolate; Glycerol; GMP; Guanosine; Guanine; Hydrogen sulfide; 4-Hydroxyphenylacetate; Hypoxanthine; Taurine; Isobutyrate; L-Isoleucine; IMP; Indole; Lactose; Laminaribiose; Laminarin (n=30 repeat units, beta -1,3 glc); D-Malate; Maltoheptaose; Molybdate; M-Xylene; Nitrite; UMP; Nitrate; Nitric oxide; Uridine; Octanoate (n-C8:0); (R)-Pantothenate; Propionate (n-C3:0); L-Prolinylglycine; P-methyltoluene; Pyruvate; Sulfate; Urate; L-Valine; Spermidine; Salmochelin-S4-Fe-III; Salmochelin-S4; Sulfur; L-tartrate; Thymidine; Toluene; Trehalose; Thiosulfate; Xanthosine 5'-phosphate; Xanthosine.
Boundary reactions, cytosol, leaves the system: 2-Octaprenyl-6-hydroxyphenol; P-Cresol; 5'-deoxyribose; Bis-molybdopterin guanine dinucleotide; Heme O; Siroheme.